Methylglyoxal degradation in Bambusicola thoracicus

Class: Secondary metabolite metabolism. Proteins placed by automatic annotation (unreviewed entries).

Sub-pathway: (R)-lactate from methylglyoxal
Step 1 of 2: lactoylglutathione lyase (EC 4.4.1.5). Genes: CIB84_014475 (A0A2P4SCE9)
  (R)-S-lactoylglutathione = methylglyoxal + glutathione [RHEA:19069]
